Beta-alanine betaine biosynthesis

Organism: Rosa chinensis
Source: Plant Reactome R-RCH-1119528; GO: amino-acid betaine biosynthetic process (GO:0006578)

Inferred computationally, by protein orthology, from the curated rice pathway; names of forms and residue numbers follow that pathway's proteins.

Parent pathway: Amino acid biosynthesis

Steps in order:

Step 1: Beta-alanine methylation
Equation: AdoMet + b-Ala => N-methyl-beta-alanine + AdoHcy
Compartment: cytosol
Enzyme or catalyst: LOC112193328, amine N-methyltransferase activity (EC 2.1.1.49)
Where:
  AdoMet = S-adenosyl-L-methionine zwitterion
  b-Ala = beta-alanine zwitterion
  AdoHcy = S-adenosyl-L-homocysteine zwitterion
Follows, from another pathway: Conversion of 3-aminopropionaldehyde to beta-alanine (in Beta-alanine biosynthesis I)
Leads to: step 2

Step 2: N-methyl-beta-alanine methylation
Equation: N-methyl-beta-alanine + AdoMet => N,N-dimethyl-beta-alanine + AdoHcy
Compartment: cytosol
Leads to: step 3

Step 3: beta-alanine-betaine biosynthesis
Equation: N,N-dimethyl-beta-alanine + AdoMet => beta-alanine betaine + AdoHcy
Compartment: cytosol

Members (1): LOC112193328